Tyrosine metabolism in Selenomonas infelix ATCC 43532
Subsystem of AGORA2 Selenomonas infelix ATCC 43532, a genome-scale metabolic model of Selenomonas infelix ATCC 43532, version 2.01. It holds 3 reactions and 4 genes.

reaction | equation | compartment | EC | gene rule | PMID
prephenate dehydrogenase | NAD+ + Prephenate -> 3-(4-hydroxyphenyl)pyruvate + CO2 + NADH | cytosol | 1.3.1.12 | HMPREF9334_RS03100 | -
Tyrosine Transaminase | 2-Oxoglutarate + L-tyrosine <-> 3-(4-hydroxyphenyl)pyruvate + L-glutamate | cytosol | 2.6.1.1, 2.6.1.5, 2.6.1.57, 2.6.1.9 | (HMPREF9334_RS02855 or HMPREF9334_RS10815) or (HMPREF9334_RS10815 or HMPREF9334_RS02855) or (unknown gene and HMPREF9334_RS02660) | -
PrephenateNADP+ oxidoreductase(decarboxylating) | NADP+ + Prephenate -> 3-(4-hydroxyphenyl)pyruvate + CO2 + NADPH | cytosol | 1.3.1.13 | HMPREF9334_RS03100 | -